AMP biosynthesis via de novo pathway in Ascidiaceihabitans donghaensis

Class: Purine metabolism. Proteins placed by automatic annotation (unreviewed entries).

Sub-pathway: AMP from IMP
Step 1 of 2: adenylosuccinate synthase (EC 6.3.4.4). Genes: purA (ASD8599_02662, A0A2R8BFS5)
  IMP + L-aspartate + GTP = N(6)-(1,2-dicarboxyethyl)-AMP + GDP + phosphate + 2 H(+) [RHEA:15753]
Step 2 of 2: adenylosuccinate lyase (EC 4.3.2.2). Genes: purB (ASD8599_01562, A0A2R8BCT1)
  (2S)-2-[5-amino-1-(5-phospho-beta-D-ribosyl)imidazole-4-carboxamido]succinate = 5-amino-1-(5-phospho-beta-D-ribosyl)imidazole-4-carboxamide + fumarate [RHEA:23920]
  N(6)-(1,2-dicarboxyethyl)-AMP = fumarate + AMP [RHEA:16853]
